Fatty acid biosynthesis - Lacticaseibacillus parahuelsenbergensis
KEGG pathway lpah00061
Organism: Lacticaseibacillus parahuelsenbergensis (Prokaryotes > Bacteria > Bacilli > Lacticaseibacillus)
Projected from a reference pathway through KEGG orthologs, so not all of it need apply to this organism.
Only part of this genome's gene assignments is listed here.
Class: Metabolism > Lipid metabolism

## Fatty acid biosynthesis, elongation (module M00083, complete in this genome)
(1) Acetyl-[acyl-carrier protein] + Malonyl-[acyl-carrier protein] => Acetoacetyl-[acp]. Acetyl-[acyl-carrier protein] + Malonyl-[acyl-carrier protein] <=> Acetoacetyl-[acp] + CO2 + Acyl-carrier protein (R04355, EC 2.3.1.179). Catalysed by 3-oxoacyl-[acyl-carrier-protein] synthase II: fabF (LACPH_001935).
(2) Acetoacetyl-[acp] <=> (3R)-3-Hydroxybutanoyl-[acyl-carrier protein]. Reaction R04533.
(3) (3R)-3-Hydroxybutanoyl-[acyl-carrier protein] <=> But-2-enoyl-[acyl-carrier protein]. (3R)-3-Hydroxybutanoyl-[acyl-carrier protein] <=> But-2-enoyl-[acyl-carrier protein] + H2O (R04428, EC 4.2.1.59). Catalysed by 3-hydroxyacyl-[acyl-carrier-protein] dehydratase: LACPH_001942.
(4) But-2-enoyl-[acyl-carrier protein] <=> Butyryl-[acp]. Reaction R04429 or R04430.
(5) Butyryl-[acp] + Malonyl-[acyl-carrier protein] => 3-Oxohexanoyl-[acp]. Butyryl-[acp] + Malonyl-[acyl-carrier protein] <=> 3-Oxohexanoyl-[acp] + CO2 + Acyl-carrier protein (R04952, EC 2.3.1.179). Catalysed by 3-oxoacyl-[acyl-carrier-protein] synthase II: fabF.
(6) 3-Oxohexanoyl-[acp] <=> (3R)-3-Hydroxyhexanoyl-[acyl-carrier protein]. Reaction R04953.
(7) (3R)-3-Hydroxyhexanoyl-[acyl-carrier protein] <=> trans-Hex-2-enoyl-[acp]. (3R)-3-Hydroxyhexanoyl-[acyl-carrier protein] <=> trans-Hex-2-enoyl-[acp] + H2O (R04954, EC 4.2.1.59). Catalysed by 3-hydroxyacyl-[acyl-carrier-protein] dehydratase: LACPH_001942.
(8) trans-Hex-2-enoyl-[acp] <=> Hexanoyl-[acp]. Reaction R04955 or R04956.
(9) Hexanoyl-[acp] + Malonyl-[acyl-carrier protein] => 3-Oxooctanoyl-[acp]. Hexanoyl-[acp] + Malonyl-[acyl-carrier protein] <=> 3-Oxooctanoyl-[acp] + CO2 + Acyl-carrier protein (R04957, EC 2.3.1.179). Catalysed by 3-oxoacyl-[acyl-carrier-protein] synthase II: fabF.
(10) 3-Oxooctanoyl-[acp] <=> (3R)-3-Hydroxyoctanoyl-[acyl-carrier protein]. Reaction R04536.
(11) (3R)-3-Hydroxyoctanoyl-[acyl-carrier protein] <=> trans-Oct-2-enoyl-[acp]. (3R)-3-Hydroxyoctanoyl-[acyl-carrier protein] <=> trans-Oct-2-enoyl-[acp] + H2O (R04537, EC 4.2.1.59). Catalysed by 3-hydroxyacyl-[acyl-carrier-protein] dehydratase: LACPH_001942.
(12) trans-Oct-2-enoyl-[acp] <=> Octanoyl-[acp]. Reaction R04958 or R04959.
(13) Octanoyl-[acp] + Malonyl-[acyl-carrier protein] => 3-Oxodecanoyl-[acp]. Octanoyl-[acp] + Malonyl-[acyl-carrier protein] <=> 3-Oxodecanoyl-[acp] + CO2 + Acyl-carrier protein (R04960, EC 2.3.1.179). Catalysed by 3-oxoacyl-[acyl-carrier-protein] synthase II: fabF.
(14) 3-Oxodecanoyl-[acp] <=> (3R)-3-Hydroxydecanoyl-[acyl-carrier protein]. Reaction R04534.
(15) (3R)-3-Hydroxydecanoyl-[acyl-carrier protein] <=> trans-Dec-2-enoyl-[acp]. (3R)-3-Hydroxydecanoyl-[acyl-carrier protein] <=> trans-Dec-2-enoyl-[acp] + H2O (R04535, EC 4.2.1.59). Catalysed by 3-hydroxyacyl-[acyl-carrier-protein] dehydratase: LACPH_001942.
(16) trans-Dec-2-enoyl-[acp] <=> Decanoyl-[acp]. Reaction R04961 or R04962.
(17) Decanoyl-[acp] + Malonyl-[acyl-carrier protein] => 3-Oxododecanoyl-[acp]. Decanoyl-[acp] + Malonyl-[acyl-carrier protein] <=> 3-Oxododecanoyl-[acp] + CO2 + Acyl-carrier protein (R04963, EC 2.3.1.179). Catalysed by 3-oxoacyl-[acyl-carrier-protein] synthase II: fabF.
(18) 3-Oxododecanoyl-[acp] <=> (3R)-3-Hydroxydodecanoyl-[acyl-carrier protein]. Reaction R04964.
(19) (3R)-3-Hydroxydodecanoyl-[acyl-carrier protein] <=> trans-Dodec-2-enoyl-[acp]. (3R)-3-Hydroxydodecanoyl-[acyl-carrier protein] <=> trans-Dodec-2-enoyl-[acp] + H2O (R04965, EC 4.2.1.59). Catalysed by 3-hydroxyacyl-[acyl-carrier-protein] dehydratase: LACPH_001942.
(20) trans-Dodec-2-enoyl-[acp] <=> Dodecanoyl-[acyl-carrier protein]. Reaction R04724 or R04725.
(21) Dodecanoyl-[acyl-carrier protein] + Malonyl-[acyl-carrier protein] => 3-Oxotetradecanoyl-[acp]. Dodecanoyl-[acyl-carrier protein] + Malonyl-[acyl-carrier protein] <=> 3-Oxotetradecanoyl-[acp] + CO2 + Acyl-carrier protein (R04726, EC 2.3.1.179). Catalysed by 3-oxoacyl-[acyl-carrier-protein] synthase II: fabF.
(22) 3-Oxotetradecanoyl-[acp] <=> (3R)-3-Hydroxytetradecanoyl-[acyl-carrier protein]. Reaction R04566.
(23) (3R)-3-Hydroxytetradecanoyl-[acyl-carrier protein] <=> trans-Tetradec-2-enoyl-[acp]. (3R)-3-Hydroxytetradecanoyl-[acyl-carrier protein] <=> trans-Tetradec-2-enoyl-[acp] + H2O (R04568, EC 4.2.1.59). Catalysed by 3-hydroxyacyl-[acyl-carrier-protein] dehydratase: LACPH_001942.
(24) trans-Tetradec-2-enoyl-[acp] <=> Tetradecanoyl-[acp]. Reaction R04966 or R04967.
(25) Tetradecanoyl-[acp] + Malonyl-[acyl-carrier protein] => 3-Oxohexadecanoyl-[acp]. Tetradecanoyl-[acp] + Malonyl-[acyl-carrier protein] <=> 3-Oxohexadecanoyl-[acp] + CO2 + Acyl-carrier protein (R04968, EC 2.3.1.179). Catalysed by 3-oxoacyl-[acyl-carrier-protein] synthase II: fabF.
(26) 3-Oxohexadecanoyl-[acp] <=> (3R)-3-Hydroxypalmitoyl-[acyl-carrier protein]. Reaction R04543.
(27) (3R)-3-Hydroxypalmitoyl-[acyl-carrier protein] <=> trans-Hexadec-2-enoyl-[acp]. (3R)-3-Hydroxypalmitoyl-[acyl-carrier protein] <=> trans-Hexadec-2-enoyl-[acp] + H2O (R04544, EC 4.2.1.59). Catalysed by 3-hydroxyacyl-[acyl-carrier-protein] dehydratase: LACPH_001942.
(28) trans-Hexadec-2-enoyl-[acp] <=> Hexadecanoyl-[acp]. Reaction R04969 or R04970.

## Further reactions
  Acetyl-CoA <=> Malonyl-CoA. ATP + Acetyl-CoA + HCO3- <=> ADP + Orthophosphate + Malonyl-CoA (R00742, EC 6.4.1.2). Catalysed by acetyl-CoA carboxylase carboxyl transferase subunit beta: accD (LACPH_001931); acetyl-CoA carboxylase biotin carboxyl carrier protein: accB (LACPH_001934).
  Acyl-[acyl-carrier protein] + Malonyl-[acyl-carrier protein] => 3-Oxoacyl-[acyl-carrier protein]. Acyl-[acyl-carrier protein] + Malonyl-[acyl-carrier protein] <=> 3-Oxoacyl-[acyl-carrier protein] + CO2 + Acyl-carrier protein (R02768, EC 2.3.1.179). Catalysed by 3-oxoacyl-[acyl-carrier-protein] synthase II: fabF.
  (3R)-3-Hydroxyacyl-[acyl-carrier protein] <=> trans-2,3-Dehydroacyl-[acyl-carrier protein]. (3R)-3-Hydroxyacyl-[acyl-carrier protein] <=> trans-2,3-Dehydroacyl-[acyl-carrier protein] + H2O (R10208, EC 4.2.1.59). Catalysed by 3-hydroxyacyl-[acyl-carrier-protein] dehydratase: LACPH_001942.
  Hexadecanoyl-[acp] + Malonyl-[acyl-carrier protein] => 3-Oxostearoyl-[acp]. Hexadecanoyl-[acp] + Malonyl-[acyl-carrier protein] <=> 3-Oxostearoyl-[acp] + Acyl-carrier protein + CO2 (R07762, EC 2.3.1.179). Catalysed by 3-oxoacyl-[acyl-carrier-protein] synthase II: fabF.
  (3R)-3-Hydroxyoctadecanoyl-[acyl-carrier protein] <=> (2E)-Octadecenoyl-[acp]. (3R)-3-Hydroxyoctadecanoyl-[acyl-carrier protein] <=> (2E)-Octadecenoyl-[acp] + H2O (R07764, EC 2.3.1.-, 4.2.1.-). Catalysed by 3-hydroxyacyl-[acyl-carrier-protein] dehydratase: LACPH_001942.

## Modules complete in this genome
  Fatty acid biosynthesis, elongation (M00083)
